Steroid biosynthesis in Leclercia pneumoniae
Subsystem of 2815358.3 (emmamglass/ProbioticsAndWomensHealth), a genome-scale metabolic model of Leclercia pneumoniae. It holds 4 reactions and 1 gene.
The model file names no subsystems; reactions are grouped by the subsystem or pathway that their identifiers have in BiGG, VMH, KEGG or MetaCyc, so a group may be only a fragment of its pathway.
Gene identifiers with a prefix, such as hch:HCH_01597, appear to be sequence matches in KEGG and can belong to other species.

1. 5alpha-cholest-7-en-3beta-ol, NAD(P)H:oxygen 5-oxidoreductase (rxn15679_c), EC 1.14.21.6
   Episterol + NADP <-> 5-Dehydroepisterol + NADPH + H+  (cytosol)
   Genes: hch:HCH_01597

2. R07491 (rxn33738_c), EC 1.14.21.6, 1.3.3.-
   Episterol <-> 2 H+ + 5-Dehydroepisterol  (cytosol)
   Genes: hch:HCH_01597

3. rxn07317 (rxn07317_c), EC 1.14.21.6
   delta7-Avenasterol <-> 5-Dehydroavenasterol + 2 H+  (cytosol)
   Genes: hch:HCH_01597

4. Delta7-Sterol-C5(6)-Desaturase (rxn35629_c), EC 1.14.21.6
   Lathosterol + NADPH + O2 + H+ -> Provitamin D3 + 2 H2O + NADP  (cytosol)
   Genes: hch:HCH_01597